Organism: Phyllostachys edulis
Source: MapMan bin assignment (PLAZA 5.0)

Genes assigned to this bin (10):
PH02Gene00700, PH02Gene01157, PH02Gene08471, PH02Gene09256, PH02Gene09679, PH02Gene17865, PH02Gene17867, PH02Gene38665, PH02Gene39860, PH02Gene43608

MapMan bin: Protein homeostasis > autophagy > nucleation complexes > auxiliary ATG6-stability component TRAF1
Identifier: 19.3.2.3
Parent bin: Protein homeostasis > autophagy > nucleation complexes
